EMBL GEMs Friedmanniella flava CGMCC 4 6856, a genome-scale metabolic model of Friedmanniella flava CGMCC 4 6856: subsystems with one or two reactions
The model file names no subsystems; reactions are grouped by the subsystem or pathway that their identifiers have in BiGG, VMH, KEGG or MetaCyc, so a group may be only a fragment of its pathway.

Aromatic Compounds Degradation, B Ketoadipate pathway
- Succinyl-CoA + 3-Oxoadipate → 3-Oxoadipyl-CoA + Succinate in the cytosol. 3-oxoadipate CoA-transferase (EC 2.8.3.6), no gene assigned.

Benzoate degradation
- CoA + 3-Oxoadipyl-CoA → Acetyl-CoA + Succinyl-CoA in the cytosol. 3-oxoadipyl-CoA thiolase (EC 2.3.1.174), encoded by WP_091186907.1.

Urea cycle and metabolism of amino groups
- 4-Aminobutanal + H2O + NADP+ → 4-Aminobutanoate + 2 H+ + NADPH in the cytosol. 4-Aminobutyraldehyde:NAD+ oxidoreductase (EC 1.2.1.3), encoded by WP_091178638.1.

Aminosugars metabolism
- N-Acetyl-D-glucosamine 6-phosphate ⇌ N-Acetyl-D-glucosamine 1-phosphate in the cytosol. Phosphoacetylglucosamine mutase (EC 5.4.2.3), encoded by WP_091185738.1.

Vitamins & Cofactor Biosynthesis
- Acyl carrier protein + H2O → Apoprotein + H+ + Pantetheine 4'-phosphate in the cytosol. [acyl-carrier-protein] phosphodiesterase (EC 3.1.4.14), encoded by WP_091178574.1.

Propanoate metabolism
- ATP + CoA + Propionate (n-C3:0) → AMP + Propanoyl-CoA + Diphosphate in the cytosol. Acetyl-CoA synthase (propionate) (EC 6.2.1.17), encoded by WP_091177315.1 or WP_091177347.1.
- CoA + NAD+ + (S)-Methylmalonate semialdehyde → CO2 + NADH + Propanoyl-CoA in the cytosol. (S)-Methylmalonate semialdehyde:NAD+ oxidoreductase (CoA-propanoylating) (EC 1.2.1.27), encoded by WP_091178119.1.

Nucleotides
- DAMP + DATP ⇌ 2 DADP in the cytosol. Adenylate kinase (d form), encoded by WP_091185061.1.
- ATP + H+ + Sulfate → Adenosine 5'-phosphosulfate + Diphosphate in the cytosol. Sulfate adenylyltransferase (EC 2.7.7.4), encoded by WP_091179526.1 and WP_091179528.1.

Thiamine metabolism
- 5-amino-1-(5-phospho-D-ribosyl)imidazole + 2 H+ → 4-Amino-5-hydroxymethyl-2-methylpyrimidine + Glycolaldehyde + Phosphate in the cytosol. 4 amino 5 hydroxymethyl 2 methylpyrimidine synthetase, no gene assigned.

Coenzymes and prosthetic groups
- 5-amino-1-(5-phospho-D-ribosyl)imidazole + H2O → 4-Amino-5-hydroxymethyl-2-methylpyrimidine + Glycolaldehyde + 0.5 O2 + Phosphate in the cytosol. 4 amino 5 hydroxymethyl 2 methylpyrimidine synthetase, no gene assigned.

IMP Biosynthesis
- 5-amino-1-(5-phospho-D-ribosyl)imidazole + CO2 ⇌ 5-amino-1-(5-phospho-D-ribosyl)imidazole-4-carboxylate + H+ in the cytosol. Phosphoribosylaminoimidazole carboxylase (EC 4.1.1.21), encoded by (WP_091178099.1 and WP_091178100.1) or (WP_091178099.1 and WP_091178129.1).

Ubiquinone Biosynthesis
- 2-Demethylmenaquinone 8 + S-Adenosyl-L-methionine + H+ → S-Adenosyl-L-homocysteine + Menaquinol 8 in the cytosol. S-adenosylmethione:2-demthylmenaquinone methyltransferase (menaquinone 8), encoded by WP_091184871.1.

Starch metabolism
- 199 H2O + Amylose (n=300 repeat units, alpha-1,4-glc) → 100 D-Glucose + 100 Maltose in the extracellular space. Amylose hydrolysis by alpha-1,4-amylase, encoded by WP_091178829.1.

ATP-driven transport
- ATP [cytosol] + H2O [cytosol] + L-Arginine [extracellular space] → ADP [cytosol] + L-Arginine [cytosol] + H+ [cytosol] + Phosphate [cytosol]. L-arginine transport via ABC system (EC 3.6.3.21), encoded by WP_091177378.1 and WP_091177868.1 and WP_091186172.1.

Urea cycle/amino group metabolism
- L-Arginine + H2O → Ornithine + Urea in the cytosol. Arginase (EC 3.5.3.1), encoded by WP_091177722.1 or WP_091177818.1.

Alternate Carbon and Nitrogen source, Amines and Polyamines Metabolism
- Betaine aldehyde + H2O + NADP+ → Glycine betaine + 2 H+ + NADPH in the cytosol. Betaine-aldehyde dehydrogenase (EC 1.2.1.8), encoded by WP_091178496.1.

Butanoate metabolism
- NAD+ + R R 2 3 Butanediol ⇌ H+ + NADH + R Acetoin in the cytosol. R R  butanediol dehydrogenase (EC 1.1.1.4), encoded by WP_091181035.1 or WP_091182358.1.
- CO2 + H2O ⇌ H+ + Bicarbonate in the cytosol. HCO3 equilibration reaction (EC 4.2.1.1), encoded by WP_091182478.1 (can also be spontaneous).

Other Amino Acid Metabolism
- Choline + NAD+ → Betaine aldehyde + H+ + NADH in the cytosol. Choline dehydrogenase (EC 1.1.1.1), encoded by WP_091179222.1.
- D-Alanine + H2O + O2 → Hydrogen peroxide + Ammonium + Pyruvate in the cytosol. D amino acid oxidase (EC 1.4.3.3), encoded by WP_091180789.1.

Folate biosynthesis
- Dihydroneopterin → Glycolaldehyde + 2 Amino 4 hydroxy 6 hydroxymethyl 7 8 dihydropteridine in the cytosol. Dihydroneopterin aldolase, no gene assigned.
- 4-Aminobenzoate + 2 Amino 4 hydroxy 6 hydroxymethyl 7 8 dihydropteridine → Dihydropteroate + H2O in the cytosol. Dihydropteroate synthase, encoded by WP_091181748.1.

UTP/CTP de novo Synthesis
- (S)-Dihydroorotate + Menaquinone 6 ⇌ Orotate + Menaquinol 6 in the cytosol. DHORD3 (EC 1.3.3.1), encoded by WP_091179649.1.

Valine, leucine and isoleucine degradation
- H2O + 2-Methylprop-2-enoyl-CoA → (S)-3-Hydroxyisobutyryl-CoA in the cytosol. 3-hydroxyacyl-CoA dehydratase (3-hydroxyisobutyryl-CoA) (mitochondria) (EC 4.2.1.17), no gene assigned.

Fatty acid synthesis
- 3 H+ + Malonyl-[acyl-carrier protein] + 2 NADPH + Octadecanoyl-ACP (n-C18:0ACP) → Acyl carrier protein + CO2 + H2O + 2 NADP+ + Eicosanoyl-ACP (n-C20:0) in the cytosol. Fatty acid biosynthesis (n-C20:0), no gene assigned.

Methane metabolism
- Formate + NAD+ → CO2 + NADH in the cytosol. Formate dehydrogenase (EC 1.2.1.2), no gene assigned.

Respiratory chain
- NADP+ + Reduced ferredoxin ⇌ H+ + NADPH + Oxidized ferredoxin in the cytosol. FRDO (EC 1.18.1.2), encoded by WP_091184771.1 and WP_091184775.1.

Glycolysis
- FAD [cytosol] + D-Gluconate [periplasm] ⇌ FADH2 [cytosol] + 2-Dehydro-D-gluconate [periplasm]. GADktpp (EC 1.1.99.3), no gene assigned.

Glycine, serine and threonine metabolism
- Glycine + H+ + Lipoylprotein → CO2 + S Aminomethyldihydrolipoylprotein in the cytosol. Glycine-cleavage complex (EC 1.4.4.2), encoded by WP_091179448.1.

One carbon pool by folate
- 5,6,7,8-Tetrahydrofolate + S Aminomethyldihydrolipoylprotein → 5,10-Methylenetetrahydrofolate + Ammonium + Dihydrolipolprotein in the cytosol. Glycine cleavage complex (EC 2.1.2.10), encoded by WP_091183571.1.

Putative Transporters
- D-Glucarate [extracellular space] + H+ [extracellular space] ⇌ D-Glucarate [cytosol] + H+ [cytosol]. D-glucarate transport via proton symport, reversible, no gene assigned.

Glucan Metabolism
- 3 H2O + Beta-1,3/1,4-glucan (Barley, n=4, Glc beta1->3,4 Glc) → 4 D-Glucose in the cytosol. Glucan hydrolysis by beta-1,4- and beta-1,3 glucosidase, encoded by WP_091179826.1.
- 5 H2O + Beta-1,3/1,4-glucan (Barley, n=6, Glc beta1->3,4 Glc) → 6 D-Glucose in the cytosol. Glucan hydrolysis by beta-1,4- and beta-1,3 glucosidase, encoded by WP_091179826.1.

Glycogen Metabolism
- 1124 H2O + Glycogen (n=1500 repeat units) (glc alpha 1,4/6 glc) → 750 D-Glucose + 375 Maltose in the extracellular space. Glycogen hydrolysis by samylases, encoded by WP_091178829.1.

Glutathione metabolism
- 2 Reduced glutathione + Hydrogen peroxide → Oxidized glutathione + 2 H2O in the cytosol. Glutathione peridoxase (EC 1.11.1.9), encoded by WP_091178245.1.
- Reduced glutathione + H2O → Cys-Gly + L-Glutamate in the cytosol. Glutathione hydralase (periplasmic) (EC 3.4.19, 3.4.19.13), encoded by WP_091185073.1.

Tyrosine metabolism
- 2-Hydroxyhepta-2-4-dienedioate ⇌ 2-Oxohept-3-ene-1,7-dioate in the cytosol. 2-hydroxyhepta-2,4-diene-1,7-dioate isomerase, encoded by WP_091177758.1 or WP_091186026.1.

Energy Metabolism
- 2 H2 + NADP+ + Ferredoxin (oxidized form 4:2) ⇌ 3 H+ + NADPH + Ferredoxin (reduced form 4:2) in the cytosol. Ferredoxin NADPH linked hydrogenase, no gene assigned.

Channel-type facilitator
- Potassium [cytosol] + H+ [extracellular space] → H+ [cytosol] + Potassium [extracellular space]. Potassium transport out via proton antiport, encoded by WP_091178253.1 or WP_091178254.1 or WP_091178255.1 or WP_091178551.1.
- Nitrite [cytosol] → Nitrite [extracellular space]. Nitrite transport, extracellular, encoded by WP_091178904.1.

Laminarine Metabolism
- H2O + Laminaribiose → 2 D-Glucose in the cytosol. Laminaribiase, encoded by WP_091179826.1.

1 2 Propanediol Catabolism
- CoA + NAD+ + Propanal ⇌ H+ + NADH + Propanoyl-CoA in the cytosol. Methylmalonate-semialdehyde dehydrogenase (propanol) (EC 1.2.1.87), encoded by WP_091178119.1.

Inositol Metabolism
- CoA + Malonate semialdehyde + NAD+ → Acetyl-CoA + CO2 + NADH in the cytosol. Methylmalonate-semialdehyde dehydrogenase (malonic semialdehyde) (EC 1.2.1.27), encoded by WP_091178119.1.

Mannitol Metabolism
- NAD+ + D-Mannitol → D-Fructose + H+ + NADH in the cytosol. Mannitol dehydrogenase (fructose) (EC 1.1.1.67), encoded by WP_091186625.1.
- NAD+ + D-Mannitol ⇌ H+ + D-Mannose + NADH in the cytosol. Mannitol dehydrogenase (EC 1.1.1.255), encoded by WP_091186625.1.

Sugar Metabolism
- Maltoheptaose → Maltooligosyltrehalose in the cytosol. MOTS, encoded by WP_091184619.1.
- H2O + Maltooligosyltrehalose → Maltopentaose + Trehalose in the cytosol. MOTH, encoded by WP_091184722.1.

Nicotinate and nicotinamide metabolism
- H+ + Nicotinate + 5-Phospho-alpha-D-ribose 1-diphosphate → Nicotinate D-ribonucleotide + Diphosphate in the cytosol. NAPRTase (EC 2.4.2.11), encoded by WP_091178157.1.

Purine metabolism
- ATP + IDP → ADP + ITP in the cytosol. Nucleoside diphosphate kinase  ATPIDP (EC 2.7.4.6), encoded by WP_091178252.1.

Other
- H+ + Ammonia ⇌ Ammonium in the cytosol. Ammomnium proton dissociation, spontaneous (no gene).

Biomass and maintenance functions
- ATP + H2O → ADP + H+ + Phosphate in the cytosol. Nucleoside-triphosphatase (ATP) (EC 3.6.4.9), encoded by WP_091178648.1 or WP_091179080.1 or WP_091183859.1.
- ATP + H2O → ADP + H+ + Phosphate in the cytosol. ATP maintenance requirement (EC 3.6.1.15, 3.6.1.3, 3.6.1.5), spontaneous (no gene).

Nitrite metabolism
- Nitrate + Reduced thioredoxin → H2O + Nitrite + Oxidized thioredoxin in the cytosol. NTRARz, encoded by WP_091181445.1.

Aromatic Acid Breakdown
- Phenylacetic acid [extracellular space] ⇌ Phenylacetic acid [periplasm]. Phenylacetic acid transport via outer membrane porin, encoded by WP_091179110.1 or WP_091182332.1.

Gluconeogenesis
- H+ + Pyruvate + Lipoamide → CO2 + S-Acetyldihydrolipoamide in the cytosol. Pyruvate dehydrogenase (lipoamide) (EC 1.2.4.1), encoded by WP_091179327.1 or (WP_091186781.1 and WP_091186862.1).
- CoA + S-Acetyldihydrolipoamide ⇌ Acetyl-CoA + Dihydrolipoamide in the cytosol. Pyruvate dehydrogenase (dihydrolipoamide) reversible (EC 2.3.1.12), no gene assigned.

Respiration
- ATP + Diphosphate → ADP + Inorganic triphosphate in the cytosol. Polyphosphate kinase, encoded by WP_091177169.1 or WP_091179748.1.
- ATP + Phosphate → ADP + Diphosphate in the cytosol. Polyphosphate kinase, encoded by WP_091179748.1.

CoA Biosynthesis
- D-4'-Phosphopantothenate + ATP + L-Cysteine → N-((R)-4-Phosphopantothenoyl)-L-cysteine + AMP + H+ + Diphosphate in the cytosol. 4'-Phosphopantothenate:L-cysteine ligase (EC 6.3.2.5), encoded by WP_091179041.1.

Vitamin B6 metabolism
- O2 + Pyridoxine → Hydrogen peroxide + Pyridoxal in the cytosol. Pyridoxine oxidase (EC 1.4.3.5), encoded by WP_091185731.1 or WP_091185759.1.

Raffinose Metabolism
- H2O + Raffinose → D-Fructose + Melibiose in the cytosol. Raffinose hydrolyzing enzyme (EC 3.2.1.26), encoded by WP_091177501.1 or WP_091177504.1 or WP_091183702.1.

Alternate Carbon source
- H2O + Raffinose → D-Fructose + Melibiose in the periplasm. Raffinose hydrolase (EC 3.2.1.26), encoded by WP_091183702.1.

Secondary transporters
- H+ [extracellular space] + D-Sorbitol [extracellular space] → H+ [cytosol] + D-Sorbitol [cytosol]. D sorbitol transport in via proton symport, no gene assigned.

Cofactor Metabolism
- Isochorismate + Succinic semialdehyde → 2-Succinyl-6-hydroxy-2,4-cyclohexadiene-1-carboxylate + Pyruvate in the cytosol. SHCHCS, encoded by WP_091184880.1.
- Fe2+ + Sirohydrochlorin 2 → 2 H+ + Siroheme in the cytosol. SHCHF2, encoded by WP_091187138.1.

Oxidoreduction of electron transfer metabolites
- H+ + NADPH + Succinyl-CoA ⇌ CoA + NADP+ + Succinic semialdehyde in the cytosol. Succinyl-coA reductase (NADPH) (EC 1.2.1.76), encoded by WP_091184327.1.

Lipopolysaccharide biosynthesis
- DTDP-L-rhamnose + NADP+ ⇌ DTDP-4-dehydro-6-deoxy-L-mannose + H+ + NADPH in the cytosol. DTDP-4-dehydrorhamnose reductase (EC 1.1.1.133), encoded by WP_091186966.1.

Cofactor and Prosthetic Group Metabolism
- Hydrogen peroxide + Reduced thioredoxin → 2 H2O + Oxidized thioredoxin in the cytosol. Hydrogen peroxide reductase (thioredoxin) (EC 1.11.1.16), encoded by (WP_091177357.1 and WP_091178181.1) or (WP_091177802.1 and WP_091178181.1) or (WP_091178181.1 and WP_091184488.1).

Tryptophan metabolism
- 2-Oxoglutarate + L-Tryptophan ⇌ L-Glutamate + Indolepyruvate in the cytosol. Tryptophan transaminase (EC 2.6.1.27), encoded by WP_091177804.1 or WP_091179888.1 or WP_091185312.1.

Nucleotides and nucleic acids
- 2 H2O + O2 + Urate → Allantoin + CO2 + Hydrogen peroxide in the cytosol. Uricase (EC 1.7.3.3), encoded by WP_091182776.1 or (WP_091177614.1 and WP_091179159.1 and WP_091182761.1 and WP_091182776.1).